Glycine and Serine Metabolism in Aminomonas paucivorans DSM 12260
Subsystem of EMBL GEMs Aminomonas paucivorans DSM 12260, a genome-scale metabolic model of Aminomonas paucivorans DSM 12260. It holds 9 reactions and 13 genes.
The model file names no subsystems; reactions are grouped by the subsystem or pathway that their identifiers have in BiGG, VMH, KEGG or MetaCyc, so a group may be only a fragment of its pathway.

1. Alanine glyoxylate aminotransferase  irreversible (AGTi), EC 2.6.1.44
   L-Alanine + Glyoxylate <=> Glycine + Pyruvate  (cytosol)
   Genes: WP_006301072.1

2. Glycine hydroxymethyltransferase, reversible (GHMT2r), EC 2.1.2.1
   L-Serine + 5,6,7,8-Tetrahydrofolate <=> Glycine + H2O + 5,10-Methylenetetrahydrofolate  (cytosol)
   Genes: WP_006300397.1 or WP_006301999.1

3. Glycine C-acetyltransferase (GLYAT), EC 2.3.1.37
   Acetyl-CoA + Glycine <=> L-2-Amino-3-oxobutanoate + CoA  (cytosol)
   Genes: WP_006300011.1

4. D-serine dehydrogenase (DSERDHr)
   NADP+ + D-Serine <=> 2-Aminomalonate semialdehyde + H+ + NADPH  (cytosol)
   Genes: WP_006300202.1

5. L-serine dehydrogenase (LSERDHr), EC 1.1.1.276
   NADP+ + L-Serine <=> 2-Aminomalonate semialdehyde + H+ + NADPH  (cytosol)
   Genes: WP_006300202.1

6. Glycerate kinase (GLYCK2), EC 2.7.1.31
   ATP + (R)-Glycerate => D-Glycerate 2-phosphate + ADP + H+  (cytosol)

7. Phosphoglycerate dehydrogenase (PGCD), EC 1.1.1.95
   3-Phospho-D-glycerate + NAD+ => 3-Phosphohydroxypyruvate + H+ + NADH  (cytosol)
   Genes: WP_006300085.1 or WP_006301071.1

8. Phosphoserine transaminase (PSERT), EC 2.6.1.52
   3-Phosphohydroxypyruvate + L-Glutamate => 2-Oxoglutarate + O-Phospho-L-serine  (cytosol)

9. L-serine deaminase (SERD_L), EC 4.3.1.19
   L-Serine => Ammonium + Pyruvate  (cytosol)
   Genes: WP_006299746.1 or WP_006300643.1 or WP_006301852.1 or WP_006302005.1 or (WP_006299946.1 and WP_006299947.1)